EIF5A hypusination in Stylophora pistillata

Class: Protein modification. Proteins placed by automatic annotation (unreviewed entries).

Member: deoxyhypusine monooxygenase (EC 1.14.99.29). Genes: DOHH (AWC38_SpisGene19260, A0A2B4RDM5)
  [eIF5A protein]-deoxyhypusine + AH2 + O2 = [eIF5A protein]-hypusine + A + H2O [RHEA:14101]
